Organism: Sodalis ligni. Proteins placed by automatic annotation (unreviewed entries).

Sub-pathway: formate from pyruvate
Step 1 of 1: formate C-acetyltransferase (EC 2.3.1.54). Genes: EZJ58_1903 (A0A4R1N8X4)
  formate + acetyl-CoA = pyruvate + CoA [RHEA:11844]

Pathway: pyruvate fermentation (fermentation) in Sodalis ligni.
